Target: F8
Organism: Rattus norvegicus (translated from human by orthology)
Identifier: D3ZEB1

Regulation collected from pathway and interaction resources:
1. Vwf activates F8 [DIP, HINT, HPRD, IntAct, Lit-BM-17, SIGNOR, Wang; PMID 18492805, 27749002, 33569592, 9218428, 3134349, 23020315]
2. A6HND0 activates F8 [DIP, HPRD, SIGNOR, Wang; PMID 18492805, 10350471]
3. A6KT01 inhibits F8 [HPRD, SPIKE, Wang; PMID 7620160, 16189514]
4. Signalling regulators without a cited paper, each activates F8: Apc [Wang]
5. Signalling regulators without a cited paper, each inhibits F8: Ctsg [Wang]
6. A0A8I6APH7 induces transcription of F8 [ExTRI, NTNU.Curated; PMID 10073576]
7. Apc regulates transcription of F8 [TRRUST; PMID 12010799]
8. Cebpb (CCAAT/enhancer-binding protein beta) induces transcription of F8 [RegNetwork, TRED, TRRUST, DoRothEA confidence A; PMID 10959692]
9. Nfkb1 induces transcription of F8 [RegNetwork, TRED, TRRUST, DoRothEA confidence A; PMID 10959692]
10. Rela induces transcription of F8 [TRRUST, DoRothEA confidence D; PMID 10959692]
11. Binding partners, no direction known: Calr [HPRD, SPIKE; PMID 9525969, 16189514]; Canx [HPRD, SPIKE; PMID 9525969, 16189514]; F8 [DIP, HINT; PMID 18400180, 17965321, 20089867, 23435097, 23616213, 26598467, 28397397]; Phyh [HPRD, Lit-BM-17, SPIKE; PMID 11574539, 16189514]